Organism: Corynebacterium bovis. Proteins placed by automatic annotation (unreviewed entries).

Sub-pathway: phenylpyruvate from prephenate
Step 1 of 1: prephenate dehydratase (EC 4.2.1.51). Genes: pheA (CXF42_10840, A0A426Q228)
  prephenate + H(+) = 3-phenylpyruvate + CO2 + H2O [RHEA:21648]

Pathway: L-phenylalanine biosynthesis (amino-acid biosynthesis) in Corynebacterium bovis.
